UDP-N-acetylgalactosamine biosynthesis

Organism: Cicer arietinum
Source: Plant Reactome R-CAR-1119386; GO: UDP-N-acetylgalactosamine biosynthetic process (GO:0019277)

Inferred computationally, by protein orthology, from the curated rice pathway; names of forms and residue numbers follow that pathway's proteins.

Part of: Secondary metabolism

Steps in order:

(1) Glucosamine--fructose-6-phosphate aminotransferase (isomerizing)
Inputs: Fru(6)P + L-Gln
Outputs: L-Glu + GlcN6P
Location: cytosol
Catalysed by: Ca_06113, L-glutamine:D-fructose-6-phosphate transaminase (isomerizing) activity (EC 2.6.1.16)
Where:
  Fru(6)P = beta-D-fructofuranose 6-phosphate(2-)
  L-Gln = L-glutamine zwitterion
  L-Glu = L-glutamate(1-)
  GlcN6P = alpha-D-glucosamine 6-phosphate(1-)
Leads to: step 2

(2) Glucosamine-phosphate N-acetyltransferase
Inputs: Ac-CoA + GlcN6P
Outputs: CoA-SH + AcGlcN6P
Location: cytosol
Catalysed by: Ca_00799, glucosamine 6-phosphate N-acetyltransferase activity (EC 2.3.1.4)
Where:
  Ac-CoA = acetyl-CoA(4-)
  CoA-SH = coenzyme A(4-)
  AcGlcN6P = N-acetyl-D-glucosamine 6-phosphate(2-)
Leads to: step 3

(3) Phosphoacetylglucosamine mutase
Inputs: AcGlcN6P
Outputs: AcGlcN1P
Location: cytosol
Catalysed by: Ca_02289, phosphoacetylglucosamine mutase activity (EC 5.4.2.3)
Where:
  AcGlcN1P = N-acetyl-alpha-D-glucosamine 1-phosphate(2-)

Participating genes (3): Ca_00799, Ca_02289, Ca_06113